MSH6: predicted functional interactions
Reactome functional interaction network. Organism: Homo sapiens.

MSH6 has a predicted functional interaction (classifier score) with ANP32E (0.88), ATM (0.95), ATR (0.94), BARD1 (0.89), BLM (0.98), BRCA1 (0.91), CDC5L (0.92), CHAF1A (0.97), CHD3 (0.88), CHD4 (0.92), CHD8 (0.89), CHEK1 (0.90), CLSPN (0.93), CSNK2A1 (0.88), DHX9 (0.92), DTL (0.93), FANCI (0.89), FEN1 (0.96), H2AX (0.90), H3-3A (0.89), HDAC1 (0.88), MACROH2A1 (0.89), MCM10 (0.91), MCM8 (0.92), MRE11 (0.91), MSH3 (0.97), NBN (0.92), PARP1 (0.92), PBRM1 (0.89), PMS1 (0.91), POLD1 (0.90), POLE (0.94), PRKDC (0.92), RAD21 (0.89), RAD50 (0.89), RCOR1 (0.88), RFC1 (0.95), RFC4 (0.93), RFC5 (0.88), RRM1 (0.91), SMARCAD1 (0.93), SMARCC1 (0.93), SMARCC2 (0.93), SMC1A (0.90), SMC3 (0.94), SSRP1 (0.92), SUPT16H (0.95), TIMELESS (0.92), TOPBP1 (0.97), TRIM28 (0.88), UBR5 (0.89), UHRF1 (0.89), USP1 (0.89), WDHD1 (0.93), WDR76 (0.97), XRCC5 (0.89), XRCC6 (0.90).